Pathway: ABC transporters - Corynebacterium uberis
KEGG pathway cuw02010
Organism: Corynebacterium uberis (Prokaryotes > Bacteria > Actinomycetota > Corynebacterium)
Genes are placed on KEGG's reference pathway by orthology. The organism may not use every step.
Only part of this genome's gene assignments is listed here.
Class: Environmental Information Processing > Membrane transport

Interactions and regulation (reference wiring, genes placed by orthology):
  Orthophosphate is linked to the complex of pstB + pstA + pstC + pstS (relation type not given).
  Orthophosphoric monoester is linked to phnC (relation type not given).
  Lipopolysaccharide is linked to the complex of LH390_00585 [wzt] + LH390_00590 [wzm] (relation type not given).
  Molybdate is linked to the complex of LH390_04515 [modC] + modA (relation type not given).
  Betaine/Choline/L-Proline is linked to LH390_09050 [opuA] (relation type not given).
  Oligopeptide is linked to LH390_04145 [oppF] (relation type not given).
  Glutathione is linked to LH390_04170 [gsiA] (relation type not given).
  Manganese is linked to the complex of LH390_03805 [mntA] + LH390_03800 [mntB] (relation type not given).
  Coelichelin/Fe-enterobactin is linked to the complex of fepB/LH390_08525 [fagD] + LH390_08510 [fepD] + LH390_05005 [fepC]/LH390_08500 [fepC]/LH390_08975 [fepC] + LH390_08505 [fepG] (relation type not given).
  Biotin is linked to LH390_00795 [ecfT] (relation type not given).

Genes:
  LH390_04515: ATP-binding cassette domain-containing protein [K02017; EC 7.3.2.5]
  modA (LH390_04520): molybdate transport system substrate-binding protein [K02020]
  pstB (LH390_09495): phosphate ABC transporter ATP-binding protein PstB [K02036; EC 7.3.2.1]
  pstC (LH390_09505): phosphate transport system permease protein [K02037]
  pstA (LH390_09500): phosphate transport system permease protein [K02038]
  pstS (LH390_09510): phosphate transport system substrate-binding protein [K02040]
  phnC (LH390_03715): phosphonate ABC transporter ATP-binding protein [K02041; EC 7.3.2.2]
  LH390_09050: ATP-binding cassette domain-containing protein [K05847; EC 7.6.2.9]
  LH390_00590: ABC transporter permease [K09690]
  LH390_00585: ABC transporter ATP-binding protein [K09691; EC 7.5.2.14]
  ftsX (LH390_03020): cell division transport system permease protein [K09811]
  ftsE (LH390_03015): cell division transport system ATP-binding protein [K09812]
  LH390_04145: ABC transporter ATP-binding protein [K10823]
  LH390_03800: metal ABC transporter permease [K11602]
  LH390_03805: metal ABC transporter ATP-binding protein [K11603; EC 7.2.2.5]
  LH390_04170: ABC transporter ATP-binding protein [K13892]
  LH390_04030: ABC transporter ATP-binding protein/permease [K14698; EC 7.-.-.-]
  LH390_00785: ABC transporter ATP-binding protein/permease [K14699; EC 7.-.-.-]
  LH390_00795: energy-coupling factor transporter transmembrane protein EcfT [K16785]
  fepB (LH390_08970): ferric enterobactin transport system substrate-binding protein [K23185]
  LH390_08510: iron ABC transporter permease [K23186]
  LH390_08505: iron chelate uptake ABC transporter family permease subunit [K23187]
  LH390_05005: ABC transporter ATP-binding protein [K23188; EC 7.2.2.17, 7.2.2.-]
  LH390_08500: ABC transporter ATP-binding protein [K23188; EC 7.2.2.17, 7.2.2.-]
  LH390_08975: ABC transporter ATP-binding protein [K23188; EC 7.2.2.17, 7.2.2.-]
  LH390_08525: iron-siderophore ABC transporter substrate-binding protein [K25286]
